Glycolysis in Candidatus Reidiella endopervernicosa

Class: Carbohydrate degradation. Proteins placed by automatic annotation (unreviewed entries).

Sub-pathway: D-glyceraldehyde 3-phosphate and glycerone phosphate from D-glucose
Step 2 of 4: glucose-6-phosphate isomerase (EC 5.3.1.9). Genes: pgi (HUE57_08040, A0A6N0HVG7)
  alpha-D-glucose 6-phosphate = beta-D-fructose 6-phosphate [RHEA:11816]
Step 3 of 4: diphosphate--fructose-6-phosphate 1-phosphotransferase (EC 2.7.1.90). Genes: pfp (HUE57_17995, A0A6N0I047)
  beta-D-fructose 6-phosphate + diphosphate = beta-D-fructose 1,6-bisphosphate + phosphate + H(+) [RHEA:13613]
Step 4 of 4: fructose-bisphosphate aldolase (EC 4.1.2.13). Genes: HUE57_00160 (A0A6N0HRJ3)
  beta-D-fructose 1,6-bisphosphate = D-glyceraldehyde 3-phosphate + dihydroxyacetone phosphate [RHEA:14729]

Sub-pathway: D-glyceraldehyde 3-phosphate from glycerone phosphate
Step 1 of 1: triose-phosphate isomerase (EC 5.3.1.1). Genes: tpiA (HUE57_09465, A0A6N0HVT3)
  D-glyceraldehyde 3-phosphate = dihydroxyacetone phosphate [RHEA:18585]

Sub-pathway: pyruvate from D-glyceraldehyde 3-phosphate
Step 2 of 5: phosphoglycerate kinase (EC 2.7.2.3). Genes: pgk (HUE57_00170, A0A6N0HR68)
  (2R)-3-phosphoglycerate + ATP = (2R)-3-phospho-glyceroyl phosphate + ADP [RHEA:14801]
Step 3 of 5: phosphoglycerate mutase (2,3-diphosphoglycerate-dependent) (EC 5.4.2.11); phosphoglycerate mutase (2,3-diphosphoglycerate-independent) (EC 5.4.2.12). Genes: gpmI (HUE57_03380, A0A6N0HSW2)
  (2R)-2-phosphoglycerate = (2R)-3-phosphoglycerate [RHEA:15901]
Step 4 of 5: phosphopyruvate hydratase (EC 4.2.1.11). Genes: eno (HUE57_12880, A0A6N0HXI0)
  (2R)-2-phosphoglycerate = phosphoenolpyruvate + H2O [RHEA:10164]
Step 5 of 5: pyruvate kinase (EC 2.7.1.40). Genes: pyk (HUE57_00165, A0A6N0HR26), pyk (HUE57_01555, A0A6N0HRY1)
  pyruvate + ATP = phosphoenolpyruvate + ADP + H(+) [RHEA:18157]
